One subsystem of EMBL GEMs Pseudomonas taeanensis MS 3, a genome-scale metabolic model of Pseudomonas taeanensis MS 3: 51 reactions and 33 genes.
The model file names no subsystems; reactions are grouped by the subsystem or pathway that their identifiers have in BiGG, VMH, KEGG or MetaCyc, so a group may be only a fragment of its pathway.

1. Acyl-CoA dehydrogenase (butanoyl-CoA), EC 1.3.99.3
   Butanoyl-CoA + Flavin adenine dinucleotide oxidized ⇌ Crotonoyl-CoA + Flavin adenine dinucleotide reduced  (cytosol)
   Genes: WP_025163251.1 or WP_025164248.1 or WP_025166091.1 or WP_025166158.1 or WP_025167481.1 or WP_025167596.1

2. 3-hydroxyacyl-CoA dehydratase (3-hydroxybutanoyl-CoA), EC 4.2.1.55
   (S)-3-Hydroxybutanoyl-CoA ⇌ Crotonoyl-CoA + H2O  (cytosol)
   Genes: WP_025166737.1 or WP_025166937.1 or WP_025167373.1 or WP_025167546.1

3. Acyl-CoA dehydrogenase (hexanoyl-CoA), EC 1.3.99.3
   Flavin adenine dinucleotide oxidized + Hexanoyl-CoA (n-C6:0CoA) ⇌ Flavin adenine dinucleotide reduced + Trans-Hex-2-enoyl-CoA  (cytosol)
   Genes: WP_025163251.1 or WP_025164248.1 or WP_025166091.1 or WP_025166158.1 or WP_025167481.1 or WP_025167596.1

4. 3-hydroxyacyl-CoA dehydratase (3-hydroxyhexanoyl-CoA), EC 4.2.1.74
   (S)-3-Hydroxyhexanoyl-CoA ⇌ H2O + Trans-Hex-2-enoyl-CoA  (cytosol)
   Genes: WP_025166092.1 or WP_025166737.1 or WP_025166937.1 or WP_025167373.1 or WP_025167546.1

5. Acyl-CoA dehydrogenase (octanoyl-CoA), EC 1.3.99.3
   Flavin adenine dinucleotide oxidized + Octanoyl-CoA (n-C8:0CoA) ⇌ Flavin adenine dinucleotide reduced + Trans-Oct-2-enoyl-CoA  (cytosol)
   Genes: WP_025163251.1 or WP_025164248.1 or WP_025166091.1 or WP_025167481.1 or WP_025167596.1

6. 3-hydroxyacyl-CoA dehydratase (3-hydroxyoctanoyl-CoA), EC 4.2.1.74
   (S)-3-Hydroxyoctanoyl-CoA ⇌ H2O + Trans-Oct-2-enoyl-CoA  (cytosol)
   Genes: WP_025166092.1 or WP_025166737.1 or WP_025166937.1 or WP_025167373.1 or WP_025167546.1

7. Acyl-CoA dehydrogenase (dodecanoyl-CoA), EC 1.3.99.3
   Dodecanoyl-CoA (n-C12:0CoA) + Flavin adenine dinucleotide oxidized → Trans-Dodec-2-enoyl-CoA + Flavin adenine dinucleotide reduced  (cytosol)
   Genes: WP_025163251.1 or WP_025164248.1 or WP_025166091.1 or WP_025167481.1 or WP_025167596.1

8. 3-hydroxyacyl-CoA dehydratase (3-hydroxydodecanoyl-CoA), EC 4.2.1.74
   (S)-3-Hydroxydodecanoyl-CoA ⇌ Trans-Dodec-2-enoyl-CoA + H2O  (cytosol)
   Genes: WP_025166737.1 or WP_025166937.1 or WP_025167373.1 or WP_025167546.1

9. Acyl-CoA dehydrogenase (tetradecanoyl-CoA), EC 1.3.99.3
   Flavin adenine dinucleotide oxidized + Tetradecanoyl-CoA (n-C14:0CoA) ⇌ Flavin adenine dinucleotide reduced + Trans-Tetradec-2-enoyl-CoA  (cytosol)
   Genes: WP_025163251.1 or WP_025164248.1 or WP_025166091.1 or WP_025167481.1 or WP_025167596.1

10. 3-cis-2-trans-enoyl-CoA isomerase, EC 5.3.3.8
   Tetradecenoyl-CoA (n-C14:1CoA) ⇌ Trans-Tetradec-2-enoyl-CoA  (cytosol)
   Genes: WP_025163399.1 or WP_025166737.1 or WP_025166937.1

11. 3-hydroxyacyl-CoA dehydratase (3-hydroxytetradecanoyl-CoA), EC 4.2.1.74
   (S)-3-Hydroxytetradecanoyl-CoA ⇌ H2O + Trans-Tetradec-2-enoyl-CoA  (cytosol)
   Genes: WP_025166092.1 or WP_025166737.1 or WP_025166937.1 or WP_025167373.1 or WP_025167546.1

12. Acyl-CoA dehydrogenase (octadecanoyl-CoA)
   Flavin adenine dinucleotide oxidized + Stearoyl-CoA (n-C18:0CoA) ⇌ Flavin adenine dinucleotide reduced + Trans-Octadec-2-enoyl-CoA  (cytosol)
   Genes: WP_025163251.1 or WP_025164248.1 or WP_025166091.1 or WP_025167596.1

13. 3-cis-2-trans-enoyl-CoA isomerase, EC 5.3.3.8
   Octadecenoyl-CoA (n-C18:1CoA) ⇌ Trans-Octadec-2-enoyl-CoA  (cytosol)
   Genes: WP_025163399.1 or WP_025166737.1 or WP_025166937.1

14. 3-hydroxyacyl-CoA dehydratase (3-hydroxyoctadecanoyl-CoA), EC 4.2.1.134
   (S)-3-Hydroxyoctadecanoyl-CoA ⇌ H2O + Trans-Octadec-2-enoyl-CoA  (cytosol)
   Genes: WP_025166737.1 or WP_025166937.1 or WP_025167546.1

15. 3-cis-2-trans-enoyl-CoA isomerase, EC 5.3.3.8
   Hexadecenoyl-CoA (n-C16:1CoA) ⇌ Trans-Hexadec-2-enoyl-CoA  (cytosol)
   Genes: WP_025163399.1 or WP_025166737.1 or WP_025166937.1

16. Acyl-CoA dehydrogenase (hexadecanoyl-CoA), EC 1.3.99.3
   Flavin adenine dinucleotide oxidized + Palmitoyl-CoA (n-C16:0CoA) ⇌ Flavin adenine dinucleotide reduced + Trans-Hexadec-2-enoyl-CoA  (cytosol)
   Genes: WP_025163251.1 or WP_025164248.1 or WP_025166091.1 or WP_025167481.1 or WP_025167596.1

17. 3-hydroxyacyl-CoA dehydratase (3-hydroxyhexadecanoyl-CoA), EC 4.2.1.74
   (S)-3-Hydroxyhexadecanoyl-CoA ⇌ H2O + Trans-Hexadec-2-enoyl-CoA  (cytosol)
   Genes: WP_025166092.1 or WP_025166737.1 or WP_025166937.1 or WP_025167373.1 or WP_025167546.1

18. Acetyl-CoA C-acetyltransferase, EC 2.3.1.9
   2 Acetyl-CoA ⇌ Acetoacetyl-CoA + Coenzyme A  (cytosol)
   Genes: WP_025164397.1 or WP_025164707.1 or WP_025165623.1 or WP_025166182.1 or WP_025167538.1

19. 3-hydroxyacyl-CoA dehydrogenase (acetoacetyl-CoA), EC 1.1.1.35
   Acetoacetyl-CoA + H+ + Nicotinamide adenine dinucleotide - reduced ⇌ (S)-3-Hydroxybutanoyl-CoA + Nicotinamide adenine dinucleotide  (cytosol)
   Genes: WP_025163294.1 or WP_025167546.1

20. 3-hydroxyacyl-CoA dehydrogenase (acetoacetyl-CoA), EC 1.1.1.35
   (S)-3-Hydroxybutanoyl-CoA + Nicotinamide adenine dinucleotide → Acetoacetyl-CoA + H+ + Nicotinamide adenine dinucleotide - reduced  (cytosol)
   Genes: WP_025163399.1 or WP_025166160.1 or WP_025167373.1 or WP_025167546.1

21. 3-ketoacyl-CoA thiolase, EC 2.3.1.9
   Acetoacetyl-CoA + Coenzyme A → 2 Acetyl-CoA  (cytosol)
   Genes: WP_025164397.1 or WP_025166159.1 or WP_025167374.1

22. Acetyl-CoA C-acyltransferase (butanoyl-CoA) (r), EC 2.3.1.9
   Acetyl-CoA + Butanoyl-CoA ⇌ 3-Oxohexanoyl-CoA + Coenzyme A  (cytosol)
   Genes: WP_025164397.1 or WP_025165623.1 or WP_025167538.1

23. 3-hydroxyacyl-CoA dehydrogenase (3-oxohexanoyl-CoA), EC 1.1.1.35
   3-Oxohexanoyl-CoA + H+ + Nicotinamide adenine dinucleotide - reduced ⇌ (S)-3-Hydroxyhexanoyl-CoA + Nicotinamide adenine dinucleotide  (cytosol)
   Genes: WP_025163294.1 or WP_025167546.1

24. 3-hydroxyacyl-CoA dehydrogenase (3-oxohexanoyl-CoA), EC 1.1.1.35
   (S)-3-Hydroxyhexanoyl-CoA + Nicotinamide adenine dinucleotide → 3-Oxohexanoyl-CoA + H+ + Nicotinamide adenine dinucleotide - reduced  (cytosol)
   Genes: WP_025163399.1 or WP_025166160.1 or WP_025167373.1 or WP_025167546.1

25. Acetyl-CoA C-acyltransferase (hexanoyl-CoA) (r), EC 2.3.1.9
   Acetyl-CoA + Hexanoyl-CoA (n-C6:0CoA) ⇌ 3-Oxooctanoyl-CoA + Coenzyme A  (cytosol)
   Genes: WP_025164397.1 or WP_025165623.1 or WP_025167538.1

26. 3-hydroxyacyl-CoA dehydrogenase (3-oxooctanoyl-CoA), EC 1.1.1.35
   3-Oxooctanoyl-CoA + H+ + Nicotinamide adenine dinucleotide - reduced ⇌ (S)-3-Hydroxyoctanoyl-CoA + Nicotinamide adenine dinucleotide  (cytosol)
   Genes: WP_025163294.1 or WP_025167546.1

27. 3-hydroxyacyl-CoA dehydrogenase (3-oxooctanoyl-CoA), EC 1.1.1.35
   (S)-3-Hydroxyoctanoyl-CoA + Nicotinamide adenine dinucleotide → 3-Oxooctanoyl-CoA + H+ + Nicotinamide adenine dinucleotide - reduced  (cytosol)
   Genes: WP_025163399.1 or WP_025166160.1 or WP_025167373.1 or WP_025167546.1

28. Acetyl-CoA C-acyltransferase (octanoyl-CoA) (r), EC 2.3.1.9
   Acetyl-CoA + Octanoyl-CoA (n-C8:0CoA) ⇌ 3-Oxodecanoyl-CoA + Coenzyme A  (cytosol)
   Genes: WP_025164397.1 or WP_025165623.1 or WP_025167538.1

29. 3-hydroxyacyl-CoA dehydrogenase (3-oxodecanoyl-CoA), EC 1.1.1.35
   3-Oxodecanoyl-CoA + H+ + Nicotinamide adenine dinucleotide - reduced ⇌ (S)-3-Hydroxydecanoyl-CoA + Nicotinamide adenine dinucleotide  (cytosol)
   Genes: WP_025163294.1 or WP_025167546.1

30. 3-hydroxyacyl-CoA dehydratase (3-hydroxydecanoyl-CoA), EC 4.2.1.74
   (S)-3-Hydroxydecanoyl-CoA ⇌ Trans-Dec-2-enoyl-CoA + H2O  (cytosol)
   Genes: WP_025166092.1 or WP_025166737.1 or WP_025166937.1 or WP_025167373.1 or WP_025167546.1

31. Acyl-CoA dehydrogenase (decanoyl-CoA), EC 1.3.99.3
   Decanoyl-CoA (n-C10:0CoA) + Flavin adenine dinucleotide oxidized ⇌ Trans-Dec-2-enoyl-CoA + Flavin adenine dinucleotide reduced  (cytosol)
   Genes: WP_025163251.1 or WP_025164248.1 or WP_025166091.1 or WP_025167481.1 or WP_025167596.1

32. 3-hydroxyacyl-CoA dehydrogenase (3-oxodecanoyl-CoA), EC 1.1.1.35
   (S)-3-Hydroxydecanoyl-CoA + Nicotinamide adenine dinucleotide → 3-Oxodecanoyl-CoA + H+ + Nicotinamide adenine dinucleotide - reduced  (cytosol)
   Genes: WP_025163399.1 or WP_025166160.1 or WP_025167373.1 or WP_025167546.1

33. Acetyl-CoA C-acyltransferase (dodecanoyl-CoA) (r), EC 2.3.1.9
   Acetyl-CoA + Dodecanoyl-CoA (n-C12:0CoA) ⇌ 3-Oxotetradecanoyl-CoA + Coenzyme A  (cytosol)
   Genes: WP_025164397.1 or WP_025165623.1 or WP_025167538.1

34. 3-hydroxyacyl-CoA dehydrogenase (3-oxotetradecanoyl-CoA), EC 1.1.1.35
   3-Oxotetradecanoyl-CoA + H+ + Nicotinamide adenine dinucleotide - reduced ⇌ (S)-3-Hydroxytetradecanoyl-CoA + Nicotinamide adenine dinucleotide  (cytosol)
   Genes: WP_025163294.1 or WP_025167546.1

35. 3-hydroxyacyl-CoA dehydrogenase (3-oxotetradecanoyl-CoA), EC 1.1.1.35
   (S)-3-Hydroxytetradecanoyl-CoA + Nicotinamide adenine dinucleotide → 3-Oxotetradecanoyl-CoA + H+ + Nicotinamide adenine dinucleotide - reduced  (cytosol)
   Genes: WP_025163399.1 or WP_025166160.1 or WP_025167373.1 or WP_025167546.1

36. Acetyl-CoA C-acyltransferase (tetradecanoyl-CoA) (r), EC 2.3.1.9
   Acetyl-CoA + Tetradecanoyl-CoA (n-C14:0CoA) ⇌ 3-Oxohexadecanoyl-CoA + Coenzyme A  (cytosol)
   Genes: WP_025164397.1 or WP_025165623.1 or WP_025167538.1

37. 3-hydroxyacyl-CoA dehydrogenase (3-oxohexadecanoyl-CoA), EC 1.1.1.35
   3-Oxohexadecanoyl-CoA + H+ + Nicotinamide adenine dinucleotide - reduced ⇌ (S)-3-Hydroxyhexadecanoyl-CoA + Nicotinamide adenine dinucleotide  (cytosol)
   Genes: WP_025163294.1 or WP_025167546.1

38. 3-hydroxyacyl-CoA dehydrogenase (3-oxohexadecanoyl-CoA), EC 1.1.1.35
   (S)-3-Hydroxyhexadecanoyl-CoA + Nicotinamide adenine dinucleotide → 3-Oxohexadecanoyl-CoA + H+ + Nicotinamide adenine dinucleotide - reduced  (cytosol)
   Genes: WP_025163399.1 or WP_025166160.1 or WP_025167373.1 or WP_025167546.1

39. Acetyl-CoA acyltransferase (hexadecanoyl-CoA), (r)
   3-Oxooctadecanoyl-CoA + Coenzyme A ⇌ Acetyl-CoA + Palmitoyl-CoA (n-C16:0CoA)  (cytosol)
   Genes: WP_025164397.1 or WP_025167538.1

40. Acetyl-CoA carboxylase, EC 6.4.1.2
   Acetyl-CoA + ATP + Bicarbonate → ADP + H+ + Malonyl-CoA + Phosphate  (cytosol)
   Genes: WP_025164359.1 and WP_025164360.1 and WP_025165218.1 and WP_025165524.1

41. Malonyl-CoA-ACP transacylase, EC 2.3.1.86
   Acyl carrier protein + Malonyl-CoA ⇌ Coenzyme A + Malonyl-[acyl-carrier protein]  (cytosol)
   Genes: WP_025167422.1

42. Beta-ketoacyl-ACP synthase, EC 2.3.1.86
   Acetyl-ACP + H+ + Malonyl-[acyl-carrier protein] → Acyl carrier protein + Acetoacetyl-ACP + CO2  (cytosol)
   Genes: WP_025164092.1 or WP_025164220.1 or WP_025164223.1 or WP_025166238.1 or WP_025166367.1

43. Acetyl-CoA ACP transacylase, EC 2.3.1.86
   Acyl carrier protein + Acetyl-CoA ⇌ Acetyl-ACP + Coenzyme A  (cytosol)
   Genes: WP_025164092.1 or WP_025164223.1 or WP_025166238.1 or WP_025166367.1 or (WP_025166367.1 and WP_025167424.1)

44. Beta-ketoacyl-ACP synthase (2), EC 2.3.1.180
   Acetyl-CoA + H+ + Malonyl-[acyl-carrier protein] → Acetoacetyl-ACP + CO2 + Coenzyme A  (cytosol)
   Genes: WP_025164223.1 or WP_025166367.1

45. 3-hydroxy-myristoyl-ACP synthesis
   Dodecanoyl-ACP (n-C12:0ACP) + 2 H+ + Malonyl-[acyl-carrier protein] + Nicotinamide adenine dinucleotide phosphate - reduced → (R)-3-Hydroxytetradecanoyl-[acyl-carrier protein] + Acyl carrier protein + CO2 + Nicotinamide adenine dinucleotide phosphate  (cytosol)
   Genes: WP_025163766.1 and WP_025164220.1

46. Malonyl-ACP decarboxylase, EC 4.1.1.87
   H+ + Malonyl-[acyl-carrier protein] → Acetyl-ACP + CO2  (cytosol)
   Genes: WP_025164223.1 or WP_025166238.1 or WP_025166367.1

47. Acetyl-CoA C-acyltransferase (decanoyl-CoA) (r), EC 2.3.1.9
   3-Oxododecanoyl-CoA + Coenzyme A → Acetyl-CoA + Decanoyl-CoA (n-C10:0CoA)  (cytosol)
   Genes: WP_025164397.1 or WP_025165623.1 or WP_025167538.1

48. 3-hydroxyacyl-CoA dehydrogenase (3-oxododecanoyl-CoA), EC 1.1.1.35
   3-Oxododecanoyl-CoA + H+ + Nicotinamide adenine dinucleotide - reduced ⇌ (S)-3-Hydroxydodecanoyl-CoA + Nicotinamide adenine dinucleotide  (cytosol)
   Genes: WP_025163294.1 or WP_025167546.1

49. 3-hydroxyacyl-CoA dehydrogenase (3-oxododecanoyl-CoA), EC 1.1.1.35
   (S)-3-Hydroxydodecanoyl-CoA + Nicotinamide adenine dinucleotide → 3-Oxododecanoyl-CoA + H+ + Nicotinamide adenine dinucleotide - reduced  (cytosol)
   Genes: WP_025163399.1 or WP_025166160.1 or WP_025167373.1 or WP_025167546.1

50. 3-hydroxyacyl-CoA dehydrogenase (3-oxooctadecanoyl-CoA), peroxisomal, EC 1.1.1.35
   3-Oxooctadecanoyl-CoA + H+ + Nicotinamide adenine dinucleotide - reduced ⇌ (S)-3-Hydroxyoctadecanoyl-CoA + Nicotinamide adenine dinucleotide  (cytosol)
   Genes: WP_025163294.1 or WP_025167546.1

51. 3-hydroxyacyl-CoA dehydrogenase (3-oxooctadecanoyl-CoA), EC 1.1.1.35
   (S)-3-Hydroxyoctadecanoyl-CoA + Nicotinamide adenine dinucleotide → 3-Oxooctadecanoyl-CoA + H+ + Nicotinamide adenine dinucleotide - reduced  (cytosol)
   Genes: WP_025163399.1 or WP_025167546.1

Subsystem: Membrane Lipid Metabolism